Organism: Aethionema arabicum
Source: PlantRegMap
Method: promoter motif matches that lie in conserved elements or pass the FunTFBS conservation filter

Targets with a functional binding site (FunTFBS) (62):
AA102G00138, AA102G00139, AA102G00257, AA104G00005, AA10G00372, AA112G00017, AA120G00013, AA19G00037, AA19G00125, AA19G00324, AA19G00411, AA19G00489, AA1G00061, AA1G00124, AA21G00284, AA21G00383, AA25G00146, AA25G00147, AA26G00056, AA26G00127, AA26G00541, AA26G00664, AA26G00665, AA26G00670, AA27G00011,
AA27G00012, AA2G00219, AA30G00096, AA31G00094, AA31G00282, AA31G00510, AA31G00511, AA32G00117, AA32G00133, AA32G00187, AA32G00279, AA32G00447, AA32G00521, AA32G01169, AA33G00311, AA398G00001, AA39G00633, AA39G00634, AA46G00181, AA49G00048, AA529G00004, AA53G00391, AA53G00757, AA53G00900, AA53G01216,
AA53G01390, AA54G00194, AA616G00001, AA61G00593, AA65G00056, AA69G00004, AA6G00009, AA751G00002, AA7G00124, AA81G00044, AA8G00011, AA8G00058

Targets with a motif in a conserved element (249):
AA10G00224, AA44G00657, AA39G00478, AA102G00223, AA39G00326, AA53G01177, AA57G00045, AA19G00213, AA8G00194, AA32G00376, AA40G00579, AA87G00299, AA32G00451, AA60G00207, AA9G00129, AA170G00002, AA26G00803, AA26G00059, AA32G01173, AA19G00229, AA5G00237, AA32G00076, AA5G00092, AA189G00002, AA30G00138,
AA26G00145, AA53G00218, AA93G00072, AA21G00032, AA30G00172, AA5G00283, AA40G00044, AA31G00781, AA31G00302, AA131G00050, AA33G00345, AA31G00615, AA32G00236, AA57G00499, AA32G01194, AA30G00254, AA28G00015, AA12G00064, AA21G00239, AA61G00109, AA31G00032, AA3G00037, AA5G00328, AA60G00054, AA38G00030,
AA53G01304, AA61G00660, AA32G00631, AA40G00117, AA9G00076, AA17G00062, AA32G01098, AA8G00335, AA107G00003, AA61G00456, AA32G01039, AA15G00092, AA100G00006, AA87G00300, AA32G00169, AA32G00022, AA1G00175, AA31G00796, AA39G00603, AA53G01401, AA26G00001, AA96G00164, AA67G00004, AA44G00704, AA44G00435,
AA21G00246, AA30G00293, AA1G00110, AA26G00769, AA53G00729, AA1G00048, AA26G00229, AA9G00128, AA33G00226, AA5G00161, AA19G00061, AA53G00914, AA32G00011, AA26G00426, AA4G00093, AA10G00284, AA39G00373, AA121G00007, AA39G00573, AA40G00139, AA31G00172, AA26G00250, AA10G00146, AA9G00005, AA32G01197,
AA54G00106, AA40G00544, AA57G00396, AA2G00111, AA26G00125, AA57G00195, AA27G00069, AA8G00196, AA89G00005, AA40G00483, AA7G00079, AA26G00213, AA7G00150, AA29G00208, AA3G00039, AA111G00002, AA57G00434, AA52G00029, AA32G00078, AA40G00101, AA39G00420, AA40G00251, AA1G00176, AA119G00002, AA37G00057,
AA190G00008, AA15G00135, AA57G00350, AA53G00775, AA44G00059, AA39G00416, AA139G00015, AA18G00199, AA39G00410, AA29G00242, AA39G00717, AA139G00016, AA39G00257, AA144G00007, AA39G00574, AA37G00059, AA54G00044, AA4G00309, AA16G00084, AA57G00219, AA65G00183, AA40G00513, AA25G00086, AA53G01412, AA32G00594,
AA32G00801, AA11G00031, AA31G00341, AA27G00217, AA21G00450, AA40G00197, AA36G00024, AA26G00261, AA3G00232, AA53G01176, AA172G00004, AA32G00835, AA45G00033, AA10G00402, AA32G00345, AA19G00438, AA12G00058, AA53G01423, AA26G00634, AA78G00026, AA39G00467, AA32G00836, AA30G00065, AA65G00216, AA18G00229,
AA37G00058, AA26G00560, AA29G00200, AA33G00243, AA87G00294, AA46G00193, AA8G00241, AA53G00728, AA15G00279, AA20G00092, AA40G00116, AA53G01038, AA46G00107, AA37G00166, AA20G00093, AA53G01373, AA30G00178, AA25G00119, AA380G00002, AA10G00339, AA709G00001, AA69G00027, AA20G00105, AA15G00173, AA26G00352,
AA26G00633, AA44G00058, AA40G00193, AA53G01004, AA19G00085, AA53G00801, AA214G00009, AA312G00002, AA35G00060, AA26G00139, AA290G00006, AA53G01108, AA18G00187, AA10G00232, AA52G00007, AA31G00346, AA14G00012, AA52G00028, AA10G00072, AA54G00221, AA10G00231, AA10G00087, AA3G00163, AA26G00394, AA60G00287,
AA60G00248, AA53G00761, AA47G00031, AA32G00526, AA29G00006, AA32G00428, AA8G00163, AA31G00287, AA44G00364, AA29G00035, AA380G00001, AA26G00566, AA77G00034, AA37G00056, AA32G01087, AA30G00036, AA61G00123, AA31G00298, AA65G00006, AA30G00217, AA40G00647, AA46G00086, AA44G00429, AA45G00034

Regulon: AA26G00331 targets
